MapMan bin: Enzyme classification > EC_4 lyases > EC_4.4 carbon-sulfur lyase
Species: Oryza sativa ssp. indica
Database: MapMan bin assignment (PLAZA 5.0)
Identifier: 50.4.4
Parent bin: Enzyme classification > EC_4 lyases

Genes assigned to this bin (2):
- OsR498G0510482200.01
- OsR498G0611564900.01
